Pathway: Glycosphingolipid biosynthesis - ganglio series - Brugia malayi (filaria)
KEGG pathway bmy00604
Organism: Brugia malayi (filaria) (Eukaryotes > Animals > other Ecdysozoa > Nematodes)
The steps and any description are KEGG's general ones. This genome's genes are matched to them by orthology.
Only part of this genome's gene assignments is listed here.
Class: Metabolism > Glycan biosynthesis and metabolism

[Reactions]
- GM1 => GM2. GM1 + H2O <=> GM2 + D-Galactose (R06010, EC 3.2.1.23). Catalysed by beta-galactosidase: Bm5835 (BM_BM5835).
- GM2 => GM3. GM2 + H2O <=> GM3 + N-Acetyl-D-galactosamine (R06004, EC 3.2.1.52). Catalysed by hexosaminidase: Bma-hex-1 (BM_BM5792).
